Organism: Arabidopsis thaliana

Inferred computationally, by protein orthology, from the curated rice pathway; names of forms and residue numbers follow that pathway's proteins.

Steps, following the curated links (steps without a link are placed after those that make their inputs):

(1) L-Glu converts to NAcGlu
Inputs: L-Glu + Ac-CoA
Outputs: NAcGlu + CoA-SH
Compartment: plastid stroma
Catalyst: Homologues of Aminoacid-N-acetyltransferase, L-glutamate N-acetyltransferase activity, acting on acetyl-CoA as donor (EC 2.3.1.1)
Where:
  L-Glu = L-glutamate(1-)
  Ac-CoA = acetyl-CoA(4-)
  NAcGlu = N-acetyl-L-glutamic acid
  CoA-SH = coenzyme A(4-)
  Homologues of Aminoacid-N-acetyltransferase = any of NAGS2, NAGS1
Leads to: step 2

(2) Conversion of NAcGlu to N-acetylglutamyl phosphate
Inputs: NAcGlu + ATP
Outputs: N-acetylglutamyl-phosphate + ADP
Compartment: plastid stroma
Catalyst: NAGK, acetylglutamate kinase activity (EC 2.7.2.8)
Where:
  N-acetylglutamyl-phosphate = N-acetyl-L-gamma-glutamyl phosphate
Leads to: step 3

(3) Conversion of N-acetylglutamyl phosphate to N-acetyl-L-glutamate-5-semialdehyde
Inputs: N-acetylglutamyl-phosphate + NADPH
Outputs: N-acetyl-L-glutamate 5-semialdehyde + NADP+ + Pi
Compartment: plastid stroma
Catalyst: AT2G19940, N-acetyl-gamma-glutamyl-phosphate reductase (NADP+) activity (EC 1.2.1.38)
Where:
  N-acetyl-L-glutamate 5-semialdehyde = 2-acetamido-5-oxopentanoic acid
Leads to: step 4

(4) Conversion of L-Glu to N-acetyl-L-ornithine
Inputs: L-Glu + N-acetyl-L-glutamate 5-semialdehyde
Outputs: N-acetyl-L-ornithine + 2OG
Compartment: plastid stroma
Catalyst: WIN1, aspartate-semialdehyde dehydrogenase (NADP+) activity (EC 1.2.1.11)
Where:
  N-acetyl-L-ornithine = N(2)-acetyl-L-ornithine
  2OG = 2-oxoglutarate(2-)
Leads to: step 5
Leads on, in another pathway, to: Synthesis of L-Ornithine catalyzed by deacetylase

(5) Synthesis of L-Ornithine catalyzed by acetyltransferase
Inputs: N-acetyl-L-ornithine + L-Glu
Outputs: L-Orn + NAcGlu
Compartment: plastid stroma
Catalyst: AT2G37500, L-glutamate N-acetyltransferase activity, acting on acetyl-L-ornithine as donor (EC 2.3.1.35)
Where:
  L-Orn = L-ornithinium(1+)
Leads to: step 6
Leads on, in another pathway, to: ornithine carbamoyltransferase; Conversion of L-Ornithine to L-citrulline; ornithine carbamoyltransferase (L-ornithine to L-citrulline)

(6) Ornithine carbamoyltransferase
Inputs: L-Orn + CAP
Outputs: L-Cit + Pi
Compartment: plastid stroma
Where:
  CAP = carbamoyl phosphate
  L-Cit = L-citrulline zwitterion

(7) Conversion of L-citrulline to L-argininosuccinate
Inputs: L-Asp + L-Cit + ATP
Outputs: N-(L-Arginino)succinate + PPi + adenosine 5'-monophosphate
Compartment: plastid stroma
Catalyst: AT4G24830, argininosuccinate synthase activity (EC 6.3.4.5)
Where:
  L-Asp = L-aspartate(1-)
  N-(L-Arginino)succinate = (N(omega)-L-arginino)succinate(1-)
Follows, from another pathway: Conversion of L-Ornithine to L-citrulline

Genes (7): AT2G19940, AT2G37500, AT4G24830, NAGK, NAGS1, NAGS2, WIN1

These steps make up the pathway: Arginine biosynthesis II (acetyl cycle)
Plant Reactome R-ATH-1119622; GO: obsolete L-arginine biosynthetic process via ornithine (GO:0042450)

Part of: Amino acid biosynthesis